CMP-3-deoxy-D-manno-octulosonate biosynthesis in Rickettsia monacensis

Class: Nucleotide-sugar biosynthesis. Proteins placed by automatic annotation (unreviewed entries).

Sub-pathway: CMP-3-deoxy-D-manno-octulosonate from 3-deoxy-D-manno-octulosonate and CTP
Step 1 of 1: 3-deoxy-manno-octulosonate cytidylyltransferase (EC 2.7.7.38). Genes: kdsB (RMONA_05930, A0A0B7J513)
  3-deoxy-alpha-D-manno-oct-2-ulosonate + CTP = CMP-3-deoxy-beta-D-manno-octulosonate + diphosphate [RHEA:23448]
